Organism: Kocuria turfanensis. Proteins placed by automatic annotation (unreviewed entries).

Sub-pathway: 3,4-dihydroxybenzoate from 3-dehydroquinate
Step 2 of 2: 3-dehydroshikimate dehydratase (EC 4.2.1.118). Genes: KTU01_04970 (A0A512I9J6)
  3-dehydroshikimate = 3,4-dihydroxybenzoate + H2O [RHEA:24848]

Pathway: 3,4-dihydroxybenzoate biosynthesis (aromatic compound metabolism) in Kocuria turfanensis.
